# Redox homeostasis > controlled reactive oxygen generation > xanthine dehydrogenase

Organism: Dioscorea dumetorum
Source: MapMan bin assignment (PLAZA 5.0)

Genes assigned to this bin (2):
- DDU394G0027
- DDU801G0495

Identifier: 10.1.2
Parent bin: Redox homeostasis > controlled reactive oxygen generation
